Succinyl-CoA degradation in Fusarium napiforme

Class: Ketone metabolism. Proteins placed by automatic annotation (unreviewed entries).

Sub-pathway: acetoacetyl-CoA from succinyl-CoA
Step 1 of 1: 3-oxoacid CoA-transferase (EC 2.8.3.5). Genes: FNAPI_1587 (A0A8H5K0P4), FNAPI_2951 (A0A8H5NDS1)
  a 3-oxo acid + succinyl-CoA = a 3-oxoacyl-CoA + succinate [RHEA:24564]
